Glycerol degradation via glycerol kinase pathway in Kibdelosporangium aridum

Class: Polyol metabolism. Proteins placed by automatic annotation (unreviewed entries).

Sub-pathway: sn-glycerol 3-phosphate from glycerol
Step 1 of 1: glycerol kinase (EC 2.7.1.30). Genes: glpK (SAMN05661093_00236, A0A1W1ZPU0), glpK (SAMN05661093_02329, A0A1W2CLU0), glpK (SAMN05661093_00239, A0A1Y5WTC9)
  glycerol + ATP = sn-glycerol 3-phosphate + ADP + H(+) [RHEA:21644]
